Organism: Ancylobacter novellus DSM 506. Proteins placed by automatic annotation (unreviewed entries).

Sub-pathway: XMP from xanthine
Step 1 of 1: xanthine phosphoribosyltransferase (EC 2.4.2.22); hypoxanthine phosphoribosyltransferase (EC 2.4.2.8). Genes: gpt (Snov_2083, D7A0B8)
  XMP + diphosphate = xanthine + 5-phospho-alpha-D-ribose 1-diphosphate [RHEA:10800]
  GMP + diphosphate = guanine + 5-phospho-alpha-D-ribose 1-diphosphate [RHEA:25424]
  IMP + diphosphate = hypoxanthine + 5-phospho-alpha-D-ribose 1-diphosphate [RHEA:17973]

Pathway: XMP biosynthesis via salvage pathway (purine metabolism) in Ancylobacter novellus DSM 506.
